Isoprenoid biosynthesis in Haliscomenobacter hydrossis DSM 1100

Genome GCF_000212735.1 (Bacteroidota); 7 of 18 orthologous groups present.

- GlpA, Glycerol-3-phosphate dehydrogenase (COG0578; EC 1.1.5.3): HALHY_RS16260 (WP_013765635.1, 542 aa)
- GpsA, Glycerol-3-phosphate dehydrogenase (COG0240; EC 1.1.1.94): HALHY_RS04690 (WP_013763392.1, 346 aa)
- HMG1, Hydroxymethylglutaryl-CoA reductase (COG1257; EC 1.1.1.34): HALHY_RS20980 (WP_013766569.1, 450 aa)
- ERG12, Mevalonate kinase (COG1577; EC 2.7.1.36): HALHY_RS16770 (WP_148270345.1, 301 aa), HALHY_RS20975 (WP_013766568.1, 305 aa)
- MVD1, Mevalonate pyrophosphate decarboxylase (COG3407; EC 4.1.1.33): HALHY_RS15070 (WP_245550084.1, 365 aa)
- LldD, Isopentenyl-diphosphate delta-isomerase (COG1304; EC 5.3.3.2): HALHY_RS03060 (WP_013763087.1, 423 aa), HALHY_RS20985 (WP_013766570.1, 349 aa)
- IspA, Geranylgeranyl pyrophosphate synthase (COG0142; EC 2.5.1.10): HALHY_RS03140 (WP_013763103.1, 323 aa), HALHY_RS13645 (WP_245550075.1, 309 aa), HALHY_RS24590 (WP_013767274.1, 398 aa), HALHY_RS26270 (WP_013767606.1, 405 aa)
Not found in this genome: DAK1 (COG2376), GldA (COG0371), PksG (COG3425), ERG8 (COG3890), Idi (COG1443), Dxr (COG0743), IspD (COG1211), IspE (COG1947), IspF (COG0245), IspG (COG0821), IspH (COG0761)
